Organism: Aegilops tauschii
Source: MapMan bin assignment (PLAZA 5.0)

Factor (1):
AET3Gv20681000

Factor (1):
AET5Gv20237700

Factor (4):
AET0Gv20107300, AET2Gv21209400, AET5Gv20014600, AET6Gv20855000

Factor (1):
AET3Gv20025500

Factor (1):
AET3Gv20747600

Factor (1):
AET2Gv20106600

Factor (1):
AET1Gv20827000

MapMan bin: Photosynthesis > photophosphorylation > photosystem I > assembly and maintenance
Identifier: 1.1.4.3
Parent bin: Photosynthesis > photophosphorylation > photosystem I
Child terms with annotated genes: Photosynthesis > photophosphorylation > photosystem I > assembly and maintenance > assembly factor (HCF101) (1); Photosynthesis > photophosphorylation > photosystem I > assembly and maintenance > assembly factor (PPD1) (1); Photosynthesis > photophosphorylation > photosystem I > assembly and maintenance > assembly factor (YCF4) (4); Photosynthesis > photophosphorylation > photosystem I > assembly and maintenance > assembly factor (PYG7) (1); Photosynthesis > photophosphorylation > photosystem I > assembly and maintenance > assembly factor (Y3IP1) (1); Photosynthesis > photophosphorylation > photosystem I > assembly and maintenance > assembly factor (PSA2) (1); Photosynthesis > photophosphorylation > photosystem I > assembly and maintenance > assembly factor (PSA3) (1)
